AGORA2 Enterococcus faecalis ERR1203927: Heme synthesis
Organism: Enterococcus faecalis ERR1203927
7 reactions and 2 genes.

1. Ferrochelatase, Cytosol
   Fe2+ + Protoporphyrin => 2 H+ + Protoheme  (cytosol)
   Genes: ERR1203927.contigs.RAST.CDS.1893

2. glutamate-1-semialdehyde aminotransferase, EC 5.4.3.8
   L-Glutamate 1-semialdehyde <=> 5-Amino-4-oxopentanoate  (cytosol)

3. Porphobilinogen Synthase, EC 4.2.1.24
   2 5-Amino-4-oxopentanoate => 2 H2O + H+ + Porphobilinogen  (cytosol)

4. Hydroxymethylbilane Synthase, EC 2.5.1.61, 4.3.1.8
   H2O + 4 Porphobilinogen => Hydroxymethylbilane + 4 Ammonium  (cytosol)

5. Uroporphyrinogen-Iii Synthase, EC 4.2.1.75
   Hydroxymethylbilane => H2O + Uroporphyrinogen III  (cytosol)

6. Uroporphyrinogen Decarboxylase (Uroporphyrinogen Iii), EC 4.1.1.37
   4 H+ + Uroporphyrinogen III => 4 CO2 + Coproporphyrinogen III  (cytosol)

7. Coproporphyrinogen Oxidase (O2 Required), EC 1.3.3.3
   Coproporphyrinogen III + 2 H+ + O2 => 2 CO2 + 2 H2O + Protoporphyrinogen IX  (cytosol)
   Genes: ERR1203927.contigs.RAST.CDS.2231